CTP biosynthesis via de novo pathway in Falcunculus frontatus

Class: Pyrimidine metabolism. Proteins placed by automatic annotation (unreviewed entries).

Sub-pathway: CTP from UDP
Step 2 of 2: CTP synthase (glutamine hydrolyzing) (EC 6.3.4.2). Genes: Ctps2 (FALFRO_R11884, A0A7K6LJE5), Ctps1 (FALFRO_R02637, A0A7K6LN73)
  UTP + L-glutamine + ATP + H2O = CTP + L-glutamate + ADP + phosphate + 2 H(+) [RHEA:26426]
